Organism: Quercus lobata
Source: MapMan bin assignment (PLAZA 5.0)

Genes assigned to this bin (2):
- QL02p031758
- QL04p073107

MapMan bin: Protein biosynthesis > organelle machinery > translation initiation > initiation factor (IF-2)
Identifier: 17.7.3.3
Parent bin: Protein biosynthesis > organelle machinery > translation initiation
